Glyoxylate cycle in Lentibacter algarum

Class: Carbohydrate metabolism. Proteins placed by automatic annotation (unreviewed entries).

Sub-pathway: (S)-malate from isocitrate
Step 2 of 2: malate synthase (EC 2.3.3.9). Genes: glcB (SAMN05444486_102360, A0A1H3K5S8)
  glyoxylate + acetyl-CoA + H2O = (S)-malate + CoA + H(+) [RHEA:18181]
